AMP biosynthesis via de novo pathway in Paracoccus sanguinis

Class: Purine metabolism. Proteins placed by automatic annotation (unreviewed entries).

Sub-pathway: AMP from IMP
Step 1 of 2: adenylosuccinate synthase (EC 6.3.4.4). Genes: purA (SAMN05444276_102226, A0A1H2WRC6)
  IMP + L-aspartate + GTP = N(6)-(1,2-dicarboxyethyl)-AMP + GDP + phosphate + 2 H(+) [RHEA:15753]
Step 2 of 2: adenylosuccinate lyase (EC 4.3.2.2). Genes: SAMN05444276_101606 (A0A1H2SFU5)
  N(6)-(1,2-dicarboxyethyl)-AMP = fumarate + AMP [RHEA:16853]
  (2S)-2-[5-amino-1-(5-phospho-beta-D-ribosyl)imidazole-4-carboxamido]succinate = 5-amino-1-(5-phospho-beta-D-ribosyl)imidazole-4-carboxamide + fumarate [RHEA:23920]
